Pathway: Pentose and glucuronate interconversions - Pseudomonas mediterranea
KEGG pathway pmed00040
Organism: Pseudomonas mediterranea (Prokaryotes > Bacteria > other Gammaproteobacteria > Pseudomonas)
The steps and any description are KEGG's general ones. This genome's genes are matched to them by orthology.
Class: Metabolism > Carbohydrate metabolism

[Reactions]
  UDP-glucose <=> UDP-glucuronate. UDP-glucose + H2O + 2 NAD+ <=> UDP-glucuronate + 2 NADH + 2 H+ (R00286, EC 1.1.1.22). Catalysed by UDPglucose 6-dehydrogenase: E3Z27_18250.
  D-Xylulose <=> D-Xylulose 5-phosphate. ATP + D-Xylulose <=> ADP + D-Xylulose 5-phosphate (R01639, EC 2.7.1.17). Catalysed by xylulokinase: xylB (E3Z27_13565).
  D-Glucose 1-phosphate => UDP-glucose. UTP + D-Glucose 1-phosphate <=> Diphosphate + UDP-glucose (R00289, EC 2.7.7.9). Catalysed by UTP--glucose-1-phosphate uridylyltransferase: galU (E3Z27_16980).
  2,5-Dioxopentanoate => 2-Oxoglutarate. 2,5-Dioxopentanoate + NAD+ + H2O <=> 2-Oxoglutarate + NADH + H+ (R11768, EC 1.2.1.-). Catalysed by alpha-ketoglutaric semialdehyde dehydrogenase: E3Z27_04080.
  D-Xylose <=> D-Xylulose (R01432, EC 5.3.1.5). Catalysed by xylose isomerase: xylA (E3Z27_12490).
  D-Ribulose 5-phosphate <=> D-Xylulose 5-phosphate (R01529, EC 5.1.3.1). Catalysed by ribulose-phosphate 3-epimerase: E3Z27_25635.
  D-Ribulose 1-phosphate <=> Glycerone phosphate + Glycolaldehyde (R12696, EC 4.1.2.17). Catalysed by L-fuculose-phosphate aldolase: E3Z27_04800.
